pentose phosphate pathway (non-oxidative branch)

Organism: Carica papaya
Source: PapayaCyc enzyme list, placed on PMN pathways by enzyme name (computationally predicted pathway/genome database)

Steps:
1. D-ribulose 5-phosphate <=> D-xylulose 5-phosphate (EC 5.1.3.1; RIBULP3EPIM-RXN)
   enzyme: ribulose-phosphate 3-epimerase, encoded by EVM.TU.SUPERCONTIG_111.26, EVM.TU.SUPERCONTIG_171.31
2. D-ribulose 5-phosphate <=> D-ribose 5-phosphate (EC 5.3.1.6; RIB5PISOM-RXN)
   enzyme: ribose-5-phosphate isomerase, encoded by EVM.TU.SUPERCONTIG_285.1, evm.TU.contig_33583, EVM.TU.SUPERCONTIG_117.66, EVM.TU.SUPERCONTIG_117.78, EVM.TU.SUPERCONTIG_65.113
3. D-ribose 5-phosphate + D-xylulose 5-phosphate <=> D-sedoheptulose 7-phosphate + D-glyceraldehyde 3-phosphate (EC 2.2.1.1; 1TRANSKETO-RXN)
   enzyme: transketolase, encoded by EVM.TU.SUPERCONTIG_3.290, EVM.TU.SUPERCONTIG_18.104
   follows step 1
4. D-sedoheptulose 7-phosphate + D-glyceraldehyde 3-phosphate <=> β-D-fructofuranose 6-phosphate + D-erythrose 4-phosphate (EC 2.2.1.2; TRANSALDOL-RXN)
   enzyme: transaldolase, encoded by EVM.TU.SUPERCONTIG_2215.1, EVM.TU.SUPERCONTIG_29.127, EVM.TU.SUPERCONTIG_38.67, EVM.TU.SUPERCONTIG_18.104
5. D-erythrose 4-phosphate + D-xylulose 5-phosphate <=> β-D-fructofuranose 6-phosphate + D-glyceraldehyde 3-phosphate (EC 2.2.1.1; 2TRANSKETO-RXN)
   enzyme: transketolase, encoded by EVM.TU.SUPERCONTIG_3.290, EVM.TU.SUPERCONTIG_18.104

Genes (12): EVM.TU.SUPERCONTIG_111.26, EVM.TU.SUPERCONTIG_171.31, EVM.TU.SUPERCONTIG_285.1, evm.TU.contig_33583, EVM.TU.SUPERCONTIG_117.66, EVM.TU.SUPERCONTIG_117.78, EVM.TU.SUPERCONTIG_65.113, EVM.TU.SUPERCONTIG_3.290, EVM.TU.SUPERCONTIG_18.104, EVM.TU.SUPERCONTIG_2215.1, EVM.TU.SUPERCONTIG_29.127, EVM.TU.SUPERCONTIG_38.67

Identifier: NONOXIPENT-PWY
Pathway class: Pentose Phosphate Pathways
Part of: pentose phosphate pathway
Linked pathways: D-ribulose 5-phosphate -> pentose phosphate pathway (oxidative branch) I
Evidence in the reference record: experimental

Summary (from the reference record of this pathway):
General Information: The pentose phosphate pathway is an alternative way of oxidizing glucose. This oxidation is coupled with NADPH synthesis. The pathway has two primary reaction sequences: the pentose phosphate pathway (oxidative branch) I and the pentose phosphate pathway (non-oxidative branch). In the former, β-D-glucose 6-phosphate is oxidized to D-ribulose 5-phosphate; this step is the source of reducing equivalents for biosynthesis reactions in the shape of NADPH. The subsequent non-oxidative portion (the branch represented here) represents a series of transaldolase and transketolase reactions, in which D-ribulose 5-phosphate is converted into β-D-fructofuranose 6-phosphate and D-glyceraldehyde 3-phosphate. As a result this pathway is a source of reducing power and is also important for the conversion of hexoses to pentoses. This pathway is usually understood to be cytosolic. However, it was shown in spinach that the complete set of pentose phosphate pathway enzymes could be found in the chloroplasts of leaf cells, whereas only enzymes covering the first two steps of the pathway could be found in the cytosol [PMID 12228497]. Additional information on the pathway and its enzymatic regulation can be found in.
